Organism: Amborella trichopoda
Source: AmborellaCyc enzyme list, placed on PMN pathways by enzyme name (computationally predicted pathway/genome database)

Reactions in order:
1. uroporphyrinogen-III + 4 H+ => coproporphyrinogen III + 4 CO2 (EC 4.1.1.37)
   enzyme: uroporphyrinogen decarboxylase, encoded by V1.0_SCAFFOLD00014.115, V1.0_SCAFFOLD00014.117, V1.0_SCAFFOLD00075.28, V1.0_SCAFFOLD00007.207
2. coproporphyrinogen III + dioxygen + 2 H+ => protoporphyrinogen IX + 2 CO2 + 2 H2O (EC 1.3.3.3)
   enzyme: coproporphyrinogen III oxidase, encoded by V1.0_SCAFFOLD00032.243
3. protoporphyrinogen IX + 3 dioxygen => protoporphyrin IX + 3 hydrogen peroxide (EC 1.3.3.4)
   enzyme: protoporphyrinogen oxidase, encoded by V1.0_SCAFFOLD00045.138, V1.0_SCAFFOLD00019.163, V1.0_SCAFFOLD00005.95, V1.0_SCAFFOLD00005.96
4. ATP + protoporphyrin IX + Mg2+ + H2O => 3 H+ + Mg-protoporphyrin + phosphate + ADP (EC 6.6.1.1)
   enzyme: magnesium chelatase, encoded by V1.0_SCAFFOLD00025.362, V1.0_SCAFFOLD00092.149, V1.0_SCAFFOLD00053.100, V1.0_SCAFFOLD00053.99
5. S-adenosyl-L-methionine + Mg-protoporphyrin => S-adenosyl-L-homocysteine + magnesium-protoporphyrin IX 13-monomethyl ester (EC 2.1.1.11)
   enzyme: S-adenosyl-L-methionine:Mg-protoporphyrin IX methyltransferase, encoded by V1.0_SCAFFOLD00018.150
6. magnesium-protoporphyrin IX 13-monomethyl ester + dioxygen + NADPH + H+ => 131-hydroxy-magnesium-protoporphyrin IX 13-monomethyl ester + NADP+ + H2O (EC 1.14.13.81)
   enzyme: magnesium-protoporphyrin-IX 13-monomethyl ester,NADPH:oxygen monooxygenase, encoded by V1.0_SCAFFOLD00077.201, V1.0_SCAFFOLD00095.88
7. 131-hydroxy-magnesium-protoporphyrin IX 13-monomethyl ester + NADPH + H+ + dioxygen => 131-oxo-magnesium-protoporphyrin IX 13-monomethyl ester + NADP+ + 2 H2O (EC 1.14.13.81)
   enzyme: 131-hydroxy-magnesium-protoporphyrin IX 13-monomethyl ester 13-dehydrogenase, encoded by V1.0_SCAFFOLD00077.201, V1.0_SCAFFOLD00095.88
8. 131-oxo-magnesium-protoporphyrin IX 13-monomethyl ester + dioxygen + NADPH => 3,8-divinyl protochlorophyllide a + NADP+ + 2 H2O (EC 1.14.13.81)
   enzyme: 131-oxo-magnesium-protoporphyrin IX 13-monomethyl ester dehydrogenase, encoded by V1.0_SCAFFOLD00077.201, V1.0_SCAFFOLD00095.88
9. 3,8-divinyl protochlorophyllide a + NADPH + H+ + hν => NADP+ + 3,8-divinyl chlorophyllide a (EC 1.3.1.33)
   no enzyme is linked to this step in the database

Genes (16): V1.0_SCAFFOLD00014.115, V1.0_SCAFFOLD00014.117, V1.0_SCAFFOLD00075.28, V1.0_SCAFFOLD00007.207, V1.0_SCAFFOLD00032.243, V1.0_SCAFFOLD00045.138, V1.0_SCAFFOLD00019.163, V1.0_SCAFFOLD00005.95, V1.0_SCAFFOLD00005.96, V1.0_SCAFFOLD00025.362, V1.0_SCAFFOLD00092.149, V1.0_SCAFFOLD00053.100, V1.0_SCAFFOLD00053.99, V1.0_SCAFFOLD00018.150, V1.0_SCAFFOLD00077.201, V1.0_SCAFFOLD00095.88

This is the pathway 3,8-divinyl-chlorophyllide a biosynthesis I (aerobic, light-dependent)

Identifier: CHLOROPHYLL-SYN
Synonyms: light-dependent aerobic 3,8-divinyl-chlorophyllide a biosynthesis I; light-dependent aerobic chlorophyllide a biosynthesis I
Pathway class: Chlorophyllide a Biosynthesis
Linked pathways: chlorophyllide a -> chlorophyll a biosynthesis I; uroporphyrinogen-III -> tetrapyrrole biosynthesis I (from glutamate)
Evidence in the reference record: computational, experimental
References: PMID 1392602, 7889936, 20127142, 8616232

Summary (from the reference record of this pathway):
General Information: Chlorophyll is a green photosynthetic pigment found in photosynthetic plants, algae, and bacteria. Its name is derived from ancient Greek: chloros = green and phyllon = leaf. Chlorophyll absorbs mostly in the blue and, to a lesser extent, red portions of the electromagnetic spectrum, hence its intense green color. There are several variants of chlorophyll (for example, see chlorophyll cycle for the biosynthesis of chlorophyll b and bacteriochlorophyll a biosynthesis for the biosynthesis of bacteriochlorophyll a). T This pathway describes the formation of chlorophyllide a, an important intermediate in the biosynthesis of all chlorophylls. About This Pathway The biosynthetic pathway of chlorophylls begins with the condensation of eight molecules of 5-aminolevulinate (ALA, originating from L-glutamate) to uroporphyrinogen-III, the first cyclic tetrapyrrole (see tetrapyrrole biosynthesis I (from glutamate)). This compound is then sequentially converted to protoporphyrin IX, which is the branch-point intermediate to hemes and chlorophylls. The incorporation of Mg2+ into protoporphyrin IX occurs at the next step, resulting in the formation of Mg-protoporphyrin (MgP). A methyl transferase subsequently converts MgP into magnesium-protoporphyrin IX 13-monomethyl ester (MgPMME), which is the substrate for a cyclase reaction, involving molecular oxygen. The cyclase forms 3,8-divinyl protochlorophyllide a, an intermediate that contains a fifth ring (ring E), characteristic of all chlorophylls. Finally, a combined action by 3,8-divinyl protochlorophyllide a 8-vinyl-reductase (NADPH) and protochlorophyllide oxidoreductase results in the light-dependent formation of chlorophyllide a. This biosynthetic pathway, which occurs in all aerobic photosynthetic organisms, has been described through genetic analysis of bacterial mutants and in vitro reconstitution of individual reactions [PMID 9442890, 12242396, 14617630].
